Purine nucleoside salvage in Nyctibius grandis

Class: Purine metabolism. Proteins placed by automatic annotation (unreviewed entries).

Member: purine-nucleoside phosphorylase (EC 2.4.2.1). Genes: Pnp (NYCGRA_R11418, A0A7L2H1Q2)
  inosine + phosphate = alpha-D-ribose 1-phosphate + hypoxanthine [RHEA:27646]
  guanosine + phosphate = alpha-D-ribose 1-phosphate + guanine [RHEA:13233]
  2'-deoxyguanosine + phosphate = 2-deoxy-alpha-D-ribose 1-phosphate + guanine [RHEA:27738]
  2'-deoxyinosine + phosphate = 2-deoxy-alpha-D-ribose 1-phosphate + hypoxanthine [RHEA:27750]
